Organism: Segatella baroniae F0067. Proteins placed by automatic annotation (unreviewed entries).

Member: pyridoxal 5'-phosphate synthase (glutamine hydrolyzing) (EC 4.3.3.6). Genes: pdxS (HMPREF9135_1261, U2PA03)
  aldehydo-D-ribose 5-phosphate + D-glyceraldehyde 3-phosphate + L-glutamine = pyridoxal 5'-phosphate + L-glutamate + phosphate + 3 H2O + H(+) [RHEA:31507]
Member: pyridoxal 5'-phosphate synthase (glutamine hydrolyzing) (EC 4.3.3.6); glutaminase (EC 3.5.1.2). Genes: pdxT (HMPREF9135_1262, U2P8T9)
  aldehydo-D-ribose 5-phosphate + D-glyceraldehyde 3-phosphate + L-glutamine = pyridoxal 5'-phosphate + L-glutamate + phosphate + 3 H2O + H(+) [RHEA:31507]
  L-glutamine + H2O = L-glutamate + NH4(+) [RHEA:15889]

Pathway: pyridoxal 5'-phosphate biosynthesis (cofactor biosynthesis) in Segatella baroniae F0067.
